AGORA2 Bacteroides fragilis str 3397 T10: Fatty acid oxidation
Organism: Bacteroides fragilis str 3397 T10
3 reactions and 12 genes.

reaction | equation | compartment | EC | gene rule | PMID
ACCOAC: Acetyl Coenzyme A Carboxylase | Acetyl-CoA + ATP + Bicarbonate => ADP + proton + Malonyl-CoA + hydrogenphosphate | cytosol | 6.4.1.2 | Bacteroides_fragilis_str_3397_T10.RAST.CDS.3209 or Bacteroides_fragilis_str_3397_T10.RAST.CDS.7003 | -
MCOATA: Malonyl Coenzyme A-Acp Transacylase | acyl carrier protein + Malonyl-CoA <=> Coenzyme A + Malonyl-[acyl-carrier protein] | cytosol | 2.3.1.85 | Bacteroides_fragilis_str_3397_T10.RAST.CDS.152 or Bacteroides_fragilis_str_3397_T10.RAST.CDS.5939 | -
ACOATA: Acetyl Coenzyme A Acp Transacylase | acyl carrier protein + Acetyl-CoA <=> Acetyl-ACP + Coenzyme A | cytosol | 2.3.1.38 | (Bacteroides_fragilis_str_3397_T10.RAST.CDS.3409 or Bacteroides_fragilis_str_3397_T10.RAST.CDS.4020) and (Bacteroides_fragilis_str_3397_T10.RAST.CDS.1338 or Bacteroides_fragilis_str_3397_T10.RAST.CDS.1340 or Bacteroides_fragilis_str_3397_T10.RAST.CDS.1691 or Bacteroides_fragilis_str_3397_T10.RAST.CDS.7588 or Bacteroides_fragilis_str_3397_T10.RAST.CDS.6705 or Bacteroides_fragilis_str_3397_T10.RAST.CDS.1690) | -

Genes: Bacteroides_fragilis_str_3397_T10.RAST.CDS.3209, Bacteroides_fragilis_str_3397_T10.RAST.CDS.7003, Bacteroides_fragilis_str_3397_T10.RAST.CDS.3409, Bacteroides_fragilis_str_3397_T10.RAST.CDS.4020, Bacteroides_fragilis_str_3397_T10.RAST.CDS.1338, Bacteroides_fragilis_str_3397_T10.RAST.CDS.1340, Bacteroides_fragilis_str_3397_T10.RAST.CDS.1691, Bacteroides_fragilis_str_3397_T10.RAST.CDS.7588, Bacteroides_fragilis_str_3397_T10.RAST.CDS.6705, Bacteroides_fragilis_str_3397_T10.RAST.CDS.1690, Bacteroides_fragilis_str_3397_T10.RAST.CDS.152, Bacteroides_fragilis_str_3397_T10.RAST.CDS.5939